AGORA2 Eubacterium ventriosum ATCC 27560: Citric acid cycle
Organism: Eubacterium ventriosum ATCC 27560
12 reactions and 8 genes.

reaction | equation | compartment | EC | gene rule | PMID
Aconitase | Citrate <-> Isocitrate | cytosol | 4.2.1.3 | 411463.4.947_2.peg | -
Isocitrate Dehydrogenase (NADP) | Isocitrate + NADP+ -> 2-Oxoglutarate + CO2 + NADPH | cytosol | 1.1.1.42 | 411463.4.1958_7.peg | -
Oxaloacetate synthase, reversible | Citrate + CoA + H+ <-> Acetyl-CoA + H2O + Oxaloacetate | cytosol | 2.3.3.1, 2.3.3.3, 4.1.3.7 | 411463.4.2353.peg or 411463.4.729.peg or 411463.4.97.peg | -
Malate Dehydrogenase | L-malate + NAD+ <-> H+ + NADH + Oxaloacetate | cytosol | 1.1.1.299, 1.1.1.37 | - | -
phosphoenolpyruvate carboxykinase | ATP + Oxaloacetate <-> ADP + CO2 + Phosphoenolpyruvate | cytosol | 4.1.1.49 | 411463.4.peg.286 | -
succinate dehyrdogenase | FADH2 + Ubiquinone-8 <-> FAD + Ubiquinol-8 | cytosol | 1.3.99.1 | - | -
fumarate reductase | Fumarate + Menaquinol 8 -> Menaquinone 8 + Succinate | cytosol | 1.3.99.1 | - | -
succinate dehydrogenase | FAD + Succinate <-> FADH2 + Fumarate | cytosol | 1.3.5.2 | - | -
fumarate reductase | 2-Demethylmenaquinol 8 + Fumarate -> 2-Demethylmenaquinone 8 + Succinate | cytosol | 1.3.99.1 | - | -
succinate dehydrogenase (irreversible) | Ubiquinone-8 + Succinate -> Fumarate + Ubiquinol-8 | cytosol | 1.3.5.2 | - | -
fumarate reductase | Fumarate + Ubiquinol-8 -> Ubiquinone-8 + Succinate | cytosol | 1.3.99.1 | - | -
Fumarase | Fumarate + H2O <-> L-malate | cytosol | 4.2.1.2 | 411463.4.1305.peg or 411463.4.1306_34.peg | -